Organism: Magnolia biondii
Source: MapMan bin assignment (PLAZA 5.0)

Genes assigned to this bin (3):
- MBI13_g34060_MAGBIO
- MBI15_g39135_MAGBIO
- MBI15_g32302_MAGBIO

MapMan bin: Protein modification > phosphorylation > CMGC protein kinase superfamily > protein kinase (STN)
Identifier: 18.4.3.8
Parent bin: Protein modification > phosphorylation > CMGC protein kinase superfamily
